Organism: Luteibacter rhizovicinus DSM 16549. Proteins placed by automatic annotation (unreviewed entries).

Member: alpha,alpha-trehalose-phosphate synthase (UDP-forming) (EC 2.4.1.15). Genes: BJI69_03380 (A0A1L3EPT6)
  D-glucose 6-phosphate + UDP-alpha-D-glucose = alpha,alpha-trehalose 6-phosphate + UDP + H(+) [RHEA:18889]
Member: trehalose-phosphatase (EC 3.1.3.12). Genes: BJI69_03375 (A0A0G9H7C8)
  alpha,alpha-trehalose 6-phosphate + H2O = alpha,alpha-trehalose + phosphate [RHEA:23420]
Other members. Genes: BJI69_15605 (A0A0G9HJF0)

Pathway: trehalose biosynthesis (glycan biosynthesis) in Luteibacter rhizovicinus DSM 16549.
